AGORA2 Ralstonia sp 5 7 47FAA: Reactions with no subsystem
Organism: Ralstonia sp 5 7 47FAA
28 reactions and 20 genes.

reaction | equation | compartment | EC | gene rule | PMID
ATP synthase (four protons for one ATP), periplasmatic | ADP [cytosol] + 4 proton [periplasm] + hydrogenphosphate [cytosol] → ATP [cytosol] + Water [cytosol] + 3 proton [cytosol] | several | - | - | -
cytochrome-c oxidase (2 protons) | 2 Ferrocytochrome C + 2 proton + 0.5 O2 → 2 Ferricytochrome c + Water | cytosol | 1.9.3.1 | (658664.3.peg.1547 and 658664.3.peg.1551 and 658664.3.peg.1552) or (658664.3.peg.354 and 658664.3.peg.355 and 658664.3.peg.356 and 658664.3.peg.357) or (658664.3.peg.3744 and 658664.3.peg.3745 and 658664.3.peg.3746 and 658664.3.peg.3747) | -
cytochrome-c oxidase (H+/e- = 2), periplasmatic | 2 Ferrocytochrome C [cytosol] + 6 proton [cytosol] + 0.5 O2 [cytosol] → 2 Ferricytochrome c [cytosol] + Water [cytosol] + 4 proton [periplasm] | several | - | - | -
cytochrome oxidase bd (ubiquinol-8: 2 protons), periplasmatic | 2 proton [cytosol] + 0.5 O2 [cytosol] + Ubiquinol-8 [cytosol] → Water [cytosol] + 2 proton [periplasm] + Ubiquinone-8 [cytosol] | several | - | - | -
formate dehydrogenase (quinone-8: 2 protons), periplasmatic | Formate [cytosol] + 3 proton [cytosol] + Ubiquinone-8 [cytosol] → Carbon dioxide [cytosol] + 2 proton [periplasm] + Ubiquinol-8 [cytosol] | several | - | - | -
FMNH2-dependent monooxygenase | Reduced FMN + Isethionic acid + O2 → FMN + glycolaldehyde + Water + proton + Sulfite | cytosol | 1.14.14.5 | 658664.3.peg.3669 or 658664.3.peg.4259 | -
FMNH2-dependent monooxygenase (methanesulfonate) | Reduced FMN + methanesulfonate + O2 → formaldehyde + FMN + Water + proton + Sulfite | cytosol | 1.14.14.34, 1.14.14.5, 1.14.14. | 658664.3.peg.3669 or 658664.3.peg.4259 | -
FMNH2-dependent monooxygenase (ethanesulfonate) | ethanesulfonate + Reduced FMN + O2 → Acetaldehyde + FMN + Water + proton + Sulfite | cytosol | - | 658664.3.peg.3669 or 658664.3.peg.4259 | -
FMNH2-dependent monooxygenase (butanesulfonate) | butanesulfonate + Reduced FMN + O2 → Butanal + FMN + Water + proton + Sulfite | cytosol | 1.14.14.5 | 658664.3.peg.3669 or 658664.3.peg.4259 | -
FMN-dependent monooxygenase (hexanesulfonate) | Reduced FMN + hexanesulfonate + O2 → FMN + Water + proton + hexanal + Sulfite | cytosol | - | 658664.3.peg.3669 or 658664.3.peg.4259 | -
FMNH2-dependent monooxygenase (sulfoacetate) | Reduced FMN + O2 + sulfoacetate → FMN + glyoxylate + Water + proton + Sulfite | cytosol | - | 658664.3.peg.3669 or 658664.3.peg.4259 | -
ferredoxin oxidoreductase | Reduced ferredoxin + Nicotinamide adenine dinucleotide phosphate ⇌ Oxidized ferredoxin + proton + Nicotinamide adenine dinucleotide phosphate - reduced | cytosol | 1.18.1.2 | 658664.3.peg.3704 | -
hydrogenase (ubiquinone-8: 2 protons), periplasmatic | Hydrogen [cytosol] + 2 proton [cytosol] + Ubiquinone-8 [cytosol] → 2 proton [periplasm] + Ubiquinol-8 [cytosol] | several | - | - | -
NADH dehydrogenase (ubiquinone-8 ) | proton + Nicotinamide adenine dinucleotide - reduced + Ubiquinone-8 → Nicotinamide adenine dinucleotide + Ubiquinol-8 | cytosol | 1.6.5.3 | 658664.3.peg.3161 or 658664.3.peg.4765 or 658664.3.peg.703 | -
NADH dehydrogenase (ubiquinone-8 & 3.5 protons), periplasmatic | 4.5 proton [cytosol] + Nicotinamide adenine dinucleotide - reduced [cytosol] + Ubiquinone-8 [cytosol] → 3.5 proton [periplasm] + Nicotinamide adenine dinucleotide [cytosol] + Ubiquinol-8 [cytosol] | several | - | - | -
NADH dehydrogenase (demethylmenaquinone-8 & 0 protons) | 2-Demethylmenaquinone 8 + proton + Nicotinamide adenine dinucleotide - reduced → 2-Demethylmenaquinol 8 + Nicotinamide adenine dinucleotide | cytosol | 1.6.5.3 | 658664.3.peg.3161 or 658664.3.peg.4765 or 658664.3.peg.703 | -
Nitrate reductase (Ubiquinol-8), periplasmatic | 2 proton [cytosol] + Nitrate [cytosol] + Ubiquinol-8 [cytosol] → Water [cytosol] + 2 proton [periplasm] + Nitrite [cytosol] + Ubiquinone-8 [cytosol] | several | - | - | -
nitrite Reductase (NADH) | 5 proton + 3 Nicotinamide adenine dinucleotide - reduced + Nitrite → 2 Water + 3 Nicotinamide adenine dinucleotide + Ammonium | cytosol | 1.7.1.15 | 658664.3.967_49.peg or 658664.3.968_52.peg or 658664.3.969_49.peg | -
Nitrite reductase (NADP) | 5 proton + 3 Nicotinamide adenine dinucleotide phosphate - reduced + Nitrite → 2 Water + 3 Nicotinamide adenine dinucleotide phosphate + Ammonium | cytosol | 1.7.1.4 | 658664.3.967_49.peg or 658664.3.968_52.peg or 658664.3.969_49.peg | -
Respiratory nitrate reductase, periplasmic (Ubiquinol), periplasmatic | Nitrate [periplasm] + Ubiquinol-8 [cytosol] → Water [periplasm] + Nitrite [periplasm] + Ubiquinone-8 [cytosol] | several | - | - | -
NO-forming nitrite reductase, copper containing (Menaquinol), periplasmatic | 2 proton [periplasm] + Menaquinol 8 [cytosol] + 2 Nitrite [periplasm] → 2 Water [periplasm] + Menaquinone 8 [cytosol] + 2 Nitric oxide [periplasm] | several | - | - | -
NADH dehydrogenase (menaquinone-8 & 0 protons) | proton + Menaquinone 8 + Nicotinamide adenine dinucleotide - reduced → Menaquinol 8 + Nicotinamide adenine dinucleotide | cytosol | 1.6.5.3 | 658664.3.peg.3161 or 658664.3.peg.4765 or 658664.3.peg.703 | -
Cytochrome oxidase, proton pump (Menaquinol), periplasmatic | 4 proton [cytosol] + Menaquinol 8 [cytosol] + 0.5 O2 [cytosol] → Water [cytosol] + 4 proton [periplasm] + Menaquinone 8 [cytosol] | several | - | - | -
cytochrome oxidase bd (menaquinol-8: 2 protons), periplasmatic | 2 proton [cytosol] + Menaquinol 8 [cytosol] + 0.5 O2 [cytosol] → Water [cytosol] + 2 proton [periplasm] + Menaquinone 8 [cytosol] | several | - | - | -
Nitrate reductase (Menaquinol-8), periplasmatic | 2 proton [cytosol] + Menaquinol 8 [cytosol] + Nitrate [cytosol] → Water [cytosol] + 2 proton [periplasm] + Menaquinone 8 [cytosol] + Nitrite [cytosol] | several | - | - | -
Respiratory nitrate reductase, periplasmic (Menaquinol), periplasmatic | Menaquinol 8 [cytosol] + Nitrate [periplasm] → Water [periplasm] + Menaquinone 8 [cytosol] + Nitrite [periplasm] | several | - | - | -
NO-forming nitrite reductase, copper containing (Ubiquinol), periplasmatic | 2 proton [periplasm] + 2 Nitrite [periplasm] + Ubiquinol-8 [cytosol] → 2 Water [periplasm] + 2 Nitric oxide [periplasm] + Ubiquinone-8 [cytosol] | several | - | - | -
biomass525 | 0.0078094 acyl carrier protein + 0.092476 Peptidoglycan polymer (n subunits) + 0.50006 L-alanine + 0.0078094 S-Adenosyl-L-methionine + 0.28827 L-arginine + 0.23468 L-asparagine + 0.23468 L-aspartate + 40.1701 ATP + 0.0078094 calcium(2+) + 0.0078094 Chloride + 0.0078094 Coenzyme A + 0.0078094 Co2+ + 0.025039 core oligosaccharide lipid A + 0.12988 CTP + 0.0078094 Cu2+ + 0.08898 L-cysteine + 0.011747 dATP + 0.011747 dCTP + 0.011747 dGTP + DNA replication + 0.02504 dTDP-L-rhamnose + 0.011747 dTTP + 0.0078094 Flavin adenine dinucleotide oxidized + 0.0078094 Fe2+ + 0.0078094 Fe3+ + 0.25601 L-glutamine + 0.25601 L-glutamate + 0.5958 Glycine + 0.2091 GTP + 34.7965 Water + 0.092623 L-histidine + 0.28255 L-isoleucine + 0.0078094 potassium + 0.02504 KDO(2)-lipid IV(A) with laurate + 0.43866 L-leucine + 0.33355 L-lysine + 0.14934 L-methionine + 0.0078094 magnesium + 0.0078094 Mn2+ + 0.0078094 Nicotinamide adenine dinucleotide + 0.0078094 Nicotinamide adenine dinucleotide phosphate + 0.18056 L-phenylalanine + 0.21543 L-proline + Protein biosynthesis + 0.0078094 Pyridoxal 5-phosphate + 0.0078094 Riboflavin + RNA transcription + 0.2097 L-serine + 0.0078094 sulfate + 0.24665 L-threonine + 0.055157 L-tryptophan + 0.13425 L-tyrosine + 0.092476 Undecaprenyl diphosphate + 0.14027 UTP + 0.4116 L-valine + 0.0078094 Zinc → 0.092476 Peptidoglycan polymer (n-1 subunits) + 40 ADP + 0.0078094 apoprotein + Produced biomass + 40 proton + 39.9922 hydrogenphosphate + 0.6024 Diphosphate | cytosol | - | - | -